Scf00767.g21570 targets
Utricularia gibba, PlantRegMap

Method: promoter scan with the factor's binding motif, no further support

Genes with the motif in their promoter (345):
ctg10182.g26608, ctg12580.g26840, ctg15556.g27078, ctg16199.g27115, ctg31170.g27808, ctg43746.g28167, ctg59370.g28440, Scf00001.g183, Scf00001.g283, Scf00001.g328, Scf00001.g329, Scf00001.g352, Scf00001.g373, Scf00001.g390, Scf00002.g518, Scf00002.g558, Scf00002.g559, Scf00003.g582, Scf00003.g634, Scf00004.g772, Scf00004.g791, Scf00004.g792, Scf00005.g973, Scf00007.g1300, Scf00007.g1306,
Scf00007.g1307, Scf00007.g1309, Scf00008.g1355, Scf00008.g1378, Scf00008.g1441, Scf00008.g1459, Scf00009.g1545, Scf00009.g1546, Scf00010.g1677, Scf00010.g1678, Scf00011.g1798, Scf00012.g1825, Scf00013.g2057, Scf00013.g2059, Scf00015.g2163, Scf00015.g2222, Scf00015.g2264, Scf00016.g2302, Scf00017.g2466, Scf00017.g2467, Scf00017.g2490, Scf00018.g2517, Scf00018.g2580, Scf00018.g2633, Scf00019.g2660,
Scf00019.g2661, Scf00019.g2704, Scf00019.g2714, Scf00019.g2720, Scf00019.g2722, Scf00019.g2723, Scf00020.g2831, Scf00021.g2896, Scf00021.g2974, Scf00022.g3006, Scf00022.g3023, Scf00024.g3241, Scf00025.g3270, Scf00025.g3306, Scf00026.g3406, Scf00029.g3722, Scf00030.g3795, Scf00030.g3804, Scf00031.g3879, Scf00032.g3965, Scf00033.g4089, Scf00033.g4094, Scf00034.g4117, Scf00034.g4122, Scf00035.g4215,
Scf00035.g4268, Scf00035.g4269, Scf00040.g4653, Scf00040.g4657, Scf00041.g4719, Scf00041.g4784, Scf00042.g4808, Scf00042.g4822, Scf00043.g4946, Scf00043.g4956, Scf00043.g4963, Scf00044.g5030, Scf00046.g5177, Scf00046.g5203, Scf00047.g5273, Scf00047.g5279, Scf00049.g5393, Scf00051.g5537, Scf00051.g5538, Scf00054.g5752, Scf00054.g5782, Scf00055.g5800, Scf00057.g5957, Scf00057.g5973, Scf00057.g5990,
Scf00058.g6010, Scf00058.g6011, Scf00059.g6098, Scf00059.g6099, Scf00059.g6118, Scf00059.g6136, Scf00063.g6355, Scf00065.g6515, Scf00069.g6750, Scf00071.g6827, Scf00073.g6937, Scf00073.g6945, Scf00073.g6957, Scf00074.g6982, Scf00075.g7025, Scf00076.g7091, Scf00078.g7261, Scf00078.g7262, Scf00079.g7317, Scf00081.g7416, Scf00082.g7484, Scf00086.g7669, Scf00087.g7772, Scf00090.g7940, Scf00091.g7977,
Scf00092.g8039, Scf00094.g8126, Scf00094.g8138, Scf00100.g8449, Scf00100.g8467, Scf00100.g8473, Scf00101.g8478, Scf00101.g8497, Scf00103.g8634, Scf00104.g8655, Scf00105.g8712, Scf00105.g8727, Scf00107.g8829, Scf00108.g8870, Scf00108.g8875, Scf00109.g8885, Scf00110.g8944, Scf00113.g9128, Scf00114.g9159, Scf00117.g9289, Scf00118.g9383, Scf00120.g9448, Scf00122.g9534, Scf00123.g9597, Scf00130.g9914,
Scf00131.g9956, Scf00134.g10063, Scf00138.g10205, Scf00139.g10228, Scf00139.g10229, Scf00139.g10231, Scf00142.g10350, Scf00143.g10365, Scf00147.g10523, Scf00148.g10555, Scf00149.g10605, Scf00150.g10638, Scf00150.g10639, Scf00157.g10910, Scf00162.g11127, Scf00170.g11424, Scf00171.g11439, Scf00174.g11521, Scf00177.g11566, Scf00177.g11587, Scf00184.g11794, Scf00186.g11844, Scf00186.g11850, Scf00187.g11892, Scf00187.g11893,
Scf00187.g11906, Scf00187.g11913, Scf00194.g12125, Scf00195.g12146, Scf00195.g12166, Scf00201.g12362, Scf00204.g12477, Scf00204.g12486, Scf00206.g12545, Scf00208.g12608, Scf00210.g12654, Scf00213.g12764, Scf00213.g12778, Scf00218.g12942, Scf00222.g13033, Scf00226.g13154, Scf00239.g13534, Scf00243.g13609, Scf00244.g13641, Scf00248.g13745, Scf00249.g13755, Scf00249.g13757, Scf00254.g13895, Scf00254.g13896, Scf00256.g13937,
Scf00257.g13957, Scf00265.g14141, Scf00265.g14146, Scf00266.g14173, Scf00270.g14266, Scf00270.g14270, Scf00270.g14276, Scf00274.g14385, Scf00277.g14447, Scf00277.g14448, Scf00277.g14461, Scf00280.g14519, Scf00281.g14562, Scf00282.g14598, Scf00284.g14641, Scf00290.g14785, Scf00293.g14812, Scf00298.g14975, Scf00303.g15084, Scf00304.g15089, Scf00309.g15199, Scf00312.g15238, Scf00316.g15335, Scf00322.g15446, Scf00329.g15602,
Scf00331.g15635, Scf00337.g15767, Scf00349.g16014, Scf00349.g16015, Scf00353.g16101, Scf00354.g16123, Scf00358.g16202, Scf00364.g16328, Scf00372.g16469, Scf00382.g16670, Scf00387.g16745, Scf00388.g16777, Scf00400.g17013, Scf00400.g17021, Scf00407.g17148, Scf00420.g17379, Scf00421.g17383, Scf00436.g17652, Scf00438.g17675, Scf00440.g17720, Scf00454.g17961, Scf00455.g17969, Scf00468.g18169, Scf00473.g18243, Scf00483.g18401,
Scf00498.g18652, Scf00499.g18657, Scf00501.g18689, Scf00501.g18695, Scf00505.g18739, Scf00509.g18791, Scf00513.g18869, Scf00537.g19169, Scf00553.g19381, Scf00563.g19487, Scf00564.g19500, Scf00568.g19551, Scf00575.g19661, Scf00603.g19987, Scf00612.g20079, Scf00613.g20090, Scf00621.g20164, Scf00623.g20165, Scf00628.g20223, Scf00636.g20313, Scf00642.g20384, Scf00655.g20515, Scf00657.g20536, Scf00661.g20579, Scf00667.g20642,
Scf00690.g20836, Scf00695.g20888, Scf00702.g20958, Scf00702.g20959, Scf00704.g20976, Scf00708.g21021, Scf00732.g21246, Scf00732.g21247, Scf00737.g21300, Scf00757.g21472, Scf00772.g21629, Scf00775.g21643, Scf00777.g21667, Scf00820.g22018, Scf00826.g22060, Scf00841.g22166, Scf00846.g22213, Scf00848.g22231, Scf00848.g22232, Scf00849.g22243, Scf00865.g22346, Scf00868.g22363, Scf00880.g22451, Scf00934.g22806, Scf00940.g22839,
Scf00948.g22889, Scf00950.g22903, Scf00960.g22980, Scf00964.g22998, Scf00972.g23043, Scf01009.g23230, Scf01009.g23231, Scf01019.g23287, Scf01035.g23389, Scf01104.g23737, Scf01104.g23738, Scf01115.g23782, Scf01118.g23792, Scf01129.g23847, Scf01131.g23856, Scf01139.g23898, Scf01150.g23946, Scf01162.g24007, Scf01185.g24080, Scf01214.g24192, Scf01256.g24321, Scf01264.g24350, Scf01280.g24396, Scf01310.g24477, Scf01314.g24482,
Scf01327.g24529, Scf01342.g24570, Scf01414.g24752, Scf01497.g24936, Scf01500.g24943, Scf01565.g25067, Scf01615.g25136, Scf01670.g25211, Scf01882.g25448, Scf01934.g25499, Scf02127.g25670, Scf02162.g25695, Scf02407.g25838, Scf02416.g25840, Scf02918.g26060, Scf03037.g26099, Scf03060.g26112, Scf04212.g26397, Scf04331.g26429, Scf04430.g26462
